Sphingolipid metabolism - Porcisia hertigi
KEGG pathway phet00600
Organism: Porcisia hertigi (Eukaryotes > Protists > Euglenozoa > Kinetoplasts)
Derived from the reference map by orthology, which does not show that the pathway is active here.
Class: Metabolism > Lipid metabolism

Sphingosine biosynthesis (module M00099, partly present):
(1) Palmitoyl-CoA => 3-Dehydrosphinganine. Palmitoyl-CoA + L-Serine <=> 3-Dehydrosphinganine + CoA + CO2 (R01281, EC 2.3.1.50). Catalysed by serine palmitoyltransferase: JKF63_01034 (94287160), JKF63_01937 (94288057).
(2) 3-Dehydrosphinganine => Sphinganine. Sphinganine + NADP+ <=> 3-Dehydrosphinganine + NADPH + H+ (R02978, EC 1.1.1.102). Catalysed by 3-dehydrosphinganine reductase: JKF63_01035 (94287161).
(3) Sphinganine => Dihydroceramide. Reaction R06517. No gene is listed for this step.
(4) Dihydroceramide => N-Acylsphingosine. Dihydroceramide + 2 Ferrocytochrome b5 + Oxygen + 2 H+ <=> N-Acylsphingosine + 2 Ferricytochrome b5 + 2 H2O (R06519, EC 1.14.19.17). Catalysed by sphingolipid 4-desaturase/C4-monooxygenase: JKF63_04199 (94290269), JKF63_04200 (94290270), JKF63_04202 (94290272).
(5) N-Acylsphingosine => Sphingosine. Reaction R01494. No gene is listed for this step.

Further reactions:
- Sphingosine 1-phosphate => Ethanolamine phosphate. Sphingosine 1-phosphate <=> Ethanolamine phosphate + Hexadecenal (R06516, EC 4.1.2.27). Catalysed by sphinganine-1-phosphate aldolase: JKF63_03018 (94289117).
- Sphinganine 1-phosphate => Ethanolamine phosphate. Sphinganine 1-phosphate <=> Ethanolamine phosphate + Hexadecanal (R02464, EC 4.1.2.27). Catalysed by sphinganine-1-phosphate aldolase: JKF63_03018.
- Sphinganine 1-phosphate => Sphinganine. Sphinganine 1-phosphate + H2O <=> Sphinganine + Orthophosphate (R06520, EC 3.1.3.4). Catalysed by phospholipid phosphatase: JKF63_06528 (94292554), JKF63_06545 (94292571).
- Ceramide 1-phosphate => N-Acylsphingosine. Ceramide 1-phosphate + H2O <=> N-Acylsphingosine + Orthophosphate (R06522, EC 3.1.3.4). Catalysed by phospholipid phosphatase: JKF63_06528, JKF63_06545.
- N-Acylsphingosine <=> Sphingomyelin. N-Acylsphingosine + Phosphatidylcholine <=> Sphingomyelin + 1,2-Diacyl-sn-glycerol (R08969, EC 2.7.8.27). Catalysed by sphingomyelin synthase / ceramide phosphoethanolamine synthase / phosphatidylethanolamine phospholipase C: JKF63_01495 (94287619).
- N-Acylsphingosine => Ceramide phosphoethanolamine. Phosphatidylethanolamine + N-Acylsphingosine <=> Ceramide phosphoethanolamine + 1,2-Diacyl-sn-glycerol (R13541, EC 2.7.8.48). Catalysed by sphingomyelin synthase / ceramide phosphoethanolamine synthase / phosphatidylethanolamine phospholipase C: JKF63_01495.
- Sphingosine 1-phosphate => Sphingosine. Sphingosine 1-phosphate + H2O <=> Sphingosine + Orthophosphate (R06521, EC 3.1.3.4). Catalysed by phospholipid phosphatase: JKF63_06528, JKF63_06545.
